Glycogen biosynthesis in Maribacter caenipelagi

Class: Glycan biosynthesis. Proteins placed by automatic annotation (unreviewed entries).

Other members. Genes: glgB (DFQ03_2494, A0A4R7D208)
